AGORA2 Burkholderiales bacterium 1 1 47: Tetrahydrobiopterin metabolism
Organism: Burkholderiales bacterium 1 1 47
3 reactions and 2 genes.

reaction | equation | compartment | EC | gene rule | PMID
6, 7-Dihydropteridine Reductase | 6,7-dihydrobiopterin + H+ + NADH -> NAD+ + 5,6,7,8-tetrahydrobiopterin | cytosol | 1.5.1.34 | 469610.4.peg.602 | -
GTP Cyclohydrolase I | GTP + H2O -> 7,8-dihydroneopterin 3-triphosphate(4-) + Formate + H+ | cytosol | 3.5.4.16 | 469610.4.809_2.peg | -
NADPH:6, 7-Dihydropteridine Oxidoreductase Ec:1.5.1.34 | 6,7-dihydrobiopterin + H+ + NADPH -> NADP+ + 5,6,7,8-tetrahydrobiopterin | cytosol | - | 469610.4.peg.602 | -